Organism: Paenibacillus ginsengarvi. Proteins placed by automatic annotation (unreviewed entries).

Member: glucose-1-phosphate adenylyltransferase (EC 2.7.7.27). Genes: glgC (D7M11_21995, A0A3B0BZM6)
  alpha-D-glucose 1-phosphate + ATP + H(+) = ADP-alpha-D-glucose + diphosphate [RHEA:12120]
Member: starch synthase (EC 2.4.1.21). Genes: glgA (D7M11_21985, A0A3B0C0T7)
  [(1->4)-alpha-D-glucosyl](n) + ADP-alpha-D-glucose = [(1->4)-alpha-D-glucosyl](n+1) + ADP + H(+) [RHEA:18189]
Other members. Genes: glgB (D7M11_22000, A0A3B0C3X0)

Pathway: glycogen biosynthesis (glycan biosynthesis) in Paenibacillus ginsengarvi.
